Pathway: Drug metabolism - other enzymes - Phaenicophaeus curvirostris (chestnut-breasted malkoha)
KEGG pathway pcur00983
Organism: Phaenicophaeus curvirostris (chestnut-breasted malkoha) (Eukaryotes > Animals > Birds > other Neoaves)
Projected from a reference pathway through KEGG orthologs, so not all of it need apply to this organism.
Only part of this genome's gene assignments is listed here.
Class: Metabolism > Xenobiotics biodegradation and metabolism

## Reactions
- Capecitabine (JAN/USP/INN) => 5'-Deoxy-5-fluorocytidine. Capecitabine + H2O <=> 5'-Deoxy-5-fluorocytidine + 1-Pentanol + CO2 (R08220, EC 3.1.1.1). Catalysed by carboxylesterase 1: 138726504.
- 5'-Deoxy-5-fluorocytidine => Doxifluridine (JP19/INN). 5'-Deoxy-5-fluorocytidine + H2O <=> 5'-Deoxy-5-fluorouridine + Ammonia (R08221, EC 3.5.4.5). Catalysed by cytidine deaminase: CDA (138729976).
- Fluorouracil (JP19/USP/INN) => 5,6-Dihydro-5-fluorouracil. 5-FU + NADPH + H+ <=> 5,6-Dihydro-5-fluorouracil + NADP+ (R08226, EC 1.3.1.2). Catalysed by dihydropyrimidine dehydrogenase (NADP+): DPYD (138723228).
- alpha-Fluoro-beta-ureidopropionic acid => alpha-Fluoro-beta-alanine. alpha-Fluoro-beta-ureidopropionic acid + H2O <=> alpha-Fluoro-beta-alanine + CO2 + Ammonia (R08228, EC 3.5.1.6). Catalysed by beta-ureidopropionase: UPB1 (138728253).
- Fluorouracil (JP19/USP/INN) <=> 5-Fluorouridine. 5-FU + alpha-D-Ribose 1-phosphate <=> 5-Fluorouridine + Orthophosphate (R08229, EC 2.4.2.3). Catalysed by uridine phosphorylase: UPP1 (138718822), UPP2 (138722913).
- 5-Fluorouridine => 5-Fluorouridine monophosphate. 5-Fluorouridine + ATP <=> 5-Fluorouridine monophosphate + ADP (R08232, EC 2.7.1.48). Catalysed by uridine kinase: 138717193, UCK2 (138723547), UCKL1 (138728290), UCK1 (138729389).
- 5-Fluorouridine monophosphate => 5-Fluorouridine diphosphate. ATP + 5-Fluorouridine monophosphate <=> ADP + 5-Fluorouridine diphosphate (R11891, EC 2.7.4.14). Catalysed by UMP-CMP kinase: CMPK1 (138723695).
- 5-Fluorouridine diphosphate => 5-Fluorodeoxyuridine diphosphate. 5-Fluorodeoxyuridine diphosphate + Thioredoxin disulfide + H2O <=> 5-Fluorouridine diphosphate + Thioredoxin (R11893, EC 1.17.4.1). Catalysed by ribonucleoside-diphosphate reductase subunit M1: RRM1 (138734120); ribonucleoside-diphosphate reductase subunit M2: RRM2 (138717542), RRM2B (138719315).
- 5-Fluorodeoxyuridine diphosphate => 5-Fluorodeoxyuridine triphosphate. ATP + 5-Fluorodeoxyuridine diphosphate <=> ADP + 5-Fluorodeoxyuridine triphosphate (R11895, EC 2.7.4.6). Catalysed by nucleoside-diphosphate kinase: NME4 (138727620).
- 5-Fluorodeoxyuridine triphosphate => 5-Fluorodeoxyuridine monophosphate. 5-Fluorodeoxyuridine triphosphate + H2O <=> 5-Fluorodeoxyuridine monophosphate + Diphosphate (R11896, EC 3.6.1.23). Catalysed by dUTP diphosphatase: DUT (138725479).
- 5-Fluorodeoxyuridine monophosphate => 5-Fluorodeoxyuridine diphosphate. ATP + 5-Fluorodeoxyuridine monophosphate <=> ADP + 5-Fluorodeoxyuridine diphosphate (R11892, EC 2.7.4.14). Catalysed by UMP-CMP kinase: CMPK1.
- 5-Fluorouridine diphosphate => 5-Fluorouridine triphosphate. ATP + 5-Fluorouridine diphosphate <=> ADP + 5-Fluorouridine triphosphate (R11894, EC 2.7.4.6). Catalysed by nucleoside-diphosphate kinase: NME4.
- Floxuridine (USP/INN) => 5-Fluorodeoxyuridine monophosphate. 5-Fluorodeoxyuridine + ATP <=> 5-Fluorodeoxyuridine monophosphate + ADP (R08233, EC 2.7.1.21). Catalysed by thymidine kinase: TK1 (138729002).
- Fluorouracil (JP19/USP/INN) => 5-Fluorouridine monophosphate. 5-FU + 5-Phospho-alpha-D-ribose 1-diphosphate <=> 5-Fluorouridine monophosphate + Diphosphate (R08231, EC 2.4.2.10). Catalysed by uridine monophosphate synthetase: UMPS (138722819).
- Mercaptopurine (INN) => 6-Thiourate. 6-Mercaptopurine + 2 H2O + 2 Oxygen <=> 6-Thiourate + 2 Hydrogen peroxide (R08235, EC 1.17.3.2). Catalysed by xanthine dehydrogenase/oxidase: XDH (138718335).
- Mercaptopurine (INN) => 6-Methylmercaptopurine. 6-Mercaptopurine + S-Adenosyl-L-methionine <=> 6-Methylmercaptopurine + S-Adenosyl-L-homocysteine (R08236, EC 2.1.1.67). Catalysed by thiopurine S-methyltransferase: TPMT (138718966).
- 6-Methylmercaptopurine => 6-Methylthiopurine 5'-monophosphate ribonucleotide. 6-Methylmercaptopurine + 5-Phospho-alpha-D-ribose 1-diphosphate <=> 6-Methylthiopurine 5'-monophosphate ribonucleotide + Diphosphate (R08238, EC 2.4.2.8). Catalysed by hypoxanthine phosphoribosyltransferase: HPRT1 (138725981), 138726518.
- Mercaptopurine (INN) => 6-Thioinosine-5'-monophosphate. 6-Mercaptopurine + 5-Phospho-alpha-D-ribose 1-diphosphate <=> 6-Thioinosine-5'-monophosphate + Diphosphate (R08237, EC 2.4.2.8). Catalysed by hypoxanthine phosphoribosyltransferase: HPRT1, 138726518.
- 6-Thioinosine-5'-monophosphate => 6-Methylthiopurine 5'-monophosphate ribonucleotide. 6-Thioinosine-5'-monophosphate + S-Adenosyl-L-methionine <=> 6-Methylthiopurine 5'-monophosphate ribonucleotide + S-Adenosyl-L-homocysteine (R08239, EC 2.1.1.67). Catalysed by thiopurine S-methyltransferase: TPMT.
- 6-Thioxanthine 5'-monophosphate => 6-Thioguanosine monophosphate. 6-Thioxanthine 5'-monophosphate + ATP + L-Glutamine + H2O <=> 6-Thioguanosine monophosphate + AMP + Diphosphate + L-Glutamate (R08244, EC 6.3.5.2). Catalysed by GMP synthase (glutamine-hydrolysing): GMPS (138724813).
- 6-Thioguanosine monophosphate => 6-Methylthioguanosine monophosphate. 6-Thioguanosine monophosphate + S-Adenosyl-L-methionine <=> 6-Methylthioguanosine monophosphate + S-Adenosyl-L-homocysteine (R08246, EC 2.1.1.67). Catalysed by thiopurine S-methyltransferase: TPMT.
- Tioguanine (INN) => 6-Thioguanosine monophosphate. Thioguanine + 5-Phospho-alpha-D-ribose 1-diphosphate <=> 6-Thioguanosine monophosphate + Diphosphate (R08245, EC 2.4.2.8). Catalysed by hypoxanthine phosphoribosyltransferase: HPRT1, 138726518.
- N-Acetylisoniazid => Isonicotinic acid + Acetylhydrazine. N-Acetylisoniazid + H2O <=> Acetylhydrazine + Isonicotinic acid (R08249, EC 3.1.1.1). Catalysed by carboxylesterase 1: 138726504.
- Isoniazid (JP19/USP/INN) => Hydrazine + Isonicotinic acid. Isoniazid + H2O <=> Isonicotinic acid + Hydrazine (R08251, EC 3.1.1.1). Catalysed by carboxylesterase 1: 138726504.
- Irinotecan (INN) => SN-38. Irinotecan + H2O <=> SN-38 + 1,4'-Bipiperidine-1'-carboxylic acid (R08255, EC 3.1.1.1). Catalysed by carboxylesterase 1: 138726504.
- SN38 glucuronide => SN-38. SN38 glucuronide + H2O <=> SN-38 + D-Glucuronate (R08260, EC 3.2.1.31). Catalysed by beta-glucuronidase: GUSB (138729593).
- NPC => SN-38. NPC + H2O <=> SN-38 + 4-Amino-1-piperidinecarboxylic acid (R08258, EC 3.1.1.1). Catalysed by carboxylesterase 1: 138726504.
